A KEGG organism pathway
Organism: Streptomyces tubbatahanensis (Prokaryotes > Bacteria > Actinomycetota > Streptomyces)
The steps and any description are KEGG's general ones. This genome's genes are matched to them by orthology.

Reactions
  Isopenicillin N <=> Penicillin N (R04147, EC 5.1.1.17). Catalysed by isopenicillin-N epimerase: MMF93_07995.
  Cephalosporin C => Deacetylcephalosporin C. Cephalosporin C + H2O <=> Deacetylcephalosporin C + Acetate (R03062, EC 3.1.1.41). Catalysed by cephalosporin-C deacetylase: MMF93_20570.
  Cephalosporin C => (7R)-7-(5-Carboxy-5-oxopentanoyl)aminocephalosporinate. Cephalosporin C + H2O + Oxygen <=> (7R)-7-(5-Carboxy-5-oxopentanoyl)aminocephalosporinate + Ammonia + Hydrogen peroxide (R07400, EC 1.4.3.3). Catalysed by D-amino-acid oxidase: MMF93_28710.
  Penicillin => 6-Aminopenicillanate. Penicillin + H2O <=> Carboxylate + 6-Aminopenicillanate (R02170, EC 3.5.1.11). Catalysed by penicillin G amidase: MMF93_29505, MMF93_14095.
  Penicillin => Penicilloic acid. Penicillin + H2O <=> Penicilloic acid (R06363, EC 3.5.2.6). Catalysed by beta-lactamase class A: MMF93_27265, bla (MMF93_32320), MMF93_06115, bla (MMF93_06125).

Other genes on the map
  MMF93_33115: C45 family peptidase [K19200]

Name of this pathway: Penicillin and cephalosporin biosynthesis - Streptomyces tubbatahanensis
KEGG pathway stub00311
Class: Metabolism > Biosynthesis of other secondary metabolites
